Molybdopterin biosynthesis in Saccharococcus thermophilus

Class: Cofactor biosynthesis. Proteins placed by automatic annotation (unreviewed entries).

Member: molybdopterin molybdotransferase (EC 2.10.1.1). Genes: BDD39_001107 (A0A846MDN4), BDD39_002671 (A0A846MKM7)
  adenylyl-molybdopterin + molybdate = Mo-molybdopterin + AMP + H(+) [RHEA:35047]
Member: GTP 3',8-cyclase (EC 4.1.99.22). Genes: moaA (BDD39_002674, A0A846MKN8)
  GTP + AH2 + S-adenosyl-L-methionine = (8S)-3',8-cyclo-7,8-dihydroguanosine 5'-triphosphate + 5'-deoxyadenosine + L-methionine + A + H(+) [RHEA:49576]
Member: cyclic pyranopterin monophosphate synthase (EC 4.6.1.17). Genes: moaC (BDD39_000017, A0A846MAQ7)
  (8S)-3',8-cyclo-7,8-dihydroguanosine 5'-triphosphate = cyclic pyranopterin phosphate + diphosphate [RHEA:49580]
Other members. Genes: BDD39_001106 (A0A846MAN7), BDD39_002247 (A0A846MJD5), BDD39_002668 (A0A846MKK5)
